L-threonine biosynthesis in Martelella alba

Class: Amino-acid biosynthesis. Proteins placed by automatic annotation (unreviewed entries).

Sub-pathway: L-threonine from L-aspartate
Step 1 of 5: aspartate kinase (EC 2.7.2.4). Genes: FJU08_04735 (A0A506UGN2)
  L-aspartate + ATP = 4-phospho-L-aspartate + ADP [RHEA:23776]
Step 2 of 5: aspartate-semialdehyde dehydrogenase (EC 1.2.1.11). Genes: asd (FJU08_05265, A0A506UG99)
  L-aspartate 4-semialdehyde + phosphate + NADP(+) = 4-phospho-L-aspartate + NADPH + H(+) [RHEA:24284]
Step 4 of 5: homoserine kinase (EC 2.7.1.39). Genes: thrB (FJU08_07005, A0A506UC49)
  L-homoserine + ATP = O-phospho-L-homoserine + ADP + H(+) [RHEA:13985]
Step 5 of 5: threonine synthase (EC 4.2.3.1). Genes: FJU08_07065 (A0A506UED8)
  O-phospho-L-homoserine + H2O = L-threonine + phosphate [RHEA:10840]

Not placed at a step:
Other members. Genes: FJU08_12965 (A0A506UD98)
